# Solute transport > carrier-mediated transport > MFS superfamily > OCT family

Organism: Dioscorea dumetorum
Source: MapMan bin assignment (PLAZA 5.0)

Solute transport > carrier-mediated transport > MFS superfamily > OCT family > nicotinate transporter (NiaP) (2):
- DDU724G0002
- DDU506G0159

Solute transport > carrier-mediated transport > MFS superfamily > OCT family > organic cation transporter (OCT) (15):
DDU469G0379, DDU477G0009, DDU477G0103, DDU477G0161, DDU506G0159, DDU509G0044, DDU509G0134, DDU509G0150, DDU509G0189, DDU509G0329, DDU583G0004, DDU583G0005, DDU583G0007, DDU583G0012, DDU724G0002

Identifier: 24.2.2.3
Parent bin: Solute transport > carrier-mediated transport > MFS superfamily
Child terms with annotated genes: Solute transport > carrier-mediated transport > MFS superfamily > OCT family > nicotinate transporter (NiaP) (2); Solute transport > carrier-mediated transport > MFS superfamily > OCT family > organic cation transporter (OCT) (15)
